Organism: Medicago truncatula
Source: MapMan bin assignment (PLAZA 5.0)

Genes assigned to this bin (1):
- Medtr5g067980

MapMan bin: Chromatin organisation > nucleosome remodeling > other chromatin remodeling activities > SSO1653-like group > chromatin remodeling factor (SHPRH)
Identifier: 12.4.8.2.1
Parent bin: Chromatin organisation > nucleosome remodeling > other chromatin remodeling activities > SSO1653-like group
